A KEGG organism pathway
Organism: Methylobacterium nodulans (Prokaryotes > Bacteria > Alphaproteobacteria > Methylobacterium)
The steps and any description are KEGG's general ones. This genome's genes are matched to them by orthology.

[Reaction sequence 1 (genes listed for only part of it)]
(1) D-Erythrose 4-phosphate <=> 4-Phospho-D-erythronate. Reaction R01825. No gene is listed for this step.
(2) 4-Phospho-D-erythronate <=> 2-Oxo-3-hydroxy-4-phosphobutanoate. Reaction R04210. No gene is listed for this step.
(3) 2-Oxo-3-hydroxy-4-phosphobutanoate <=> O-Phospho-4-hydroxy-L-threonine. O-Phospho-4-hydroxy-L-threonine + 2-Oxoglutarate <=> 2-Oxo-3-hydroxy-4-phosphobutanoate + L-Glutamate (R05085, EC 2.6.1.52). Catalysed by phosphoserine aminotransferase: Mnod_6799, Mnod_6961.
(4) O-Phospho-4-hydroxy-L-threonine => 2-Amino-3-oxo-4-phosphonooxybutyrate. O-Phospho-4-hydroxy-L-threonine + NAD+ <=> 2-Amino-3-oxo-4-phosphonooxybutyrate + NADH + H+ (R05681, EC 1.1.1.262). Catalysed by 4-hydroxythreonine-4-phosphate dehydrogenase: Mnod_5839, Mnod_8656.
(5) 2-Amino-3-oxo-4-phosphonooxybutyrate => 3-Amino-2-oxopropyl phosphate. 2-Amino-3-oxo-4-phosphonooxybutyrate <=> 3-Amino-2-oxopropyl phosphate + CO2 (R07406, EC 1.1.1.262). Catalysed by 4-hydroxythreonine-4-phosphate dehydrogenase: Mnod_5839, Mnod_8656.
(6) 3-Amino-2-oxopropyl phosphate => Pyridoxine phosphate. 3-Amino-2-oxopropyl phosphate + 1-Deoxy-D-xylulose 5-phosphate <=> Pyridoxine phosphate + Orthophosphate + 2 H2O (R05838, EC 2.6.99.2). Catalysed by pyridoxine 5-phosphate synthase: Mnod_7366.
(7) Pyridoxine phosphate => Pyridoxal phosphate. Pyridoxine phosphate + Oxygen <=> Hydrogen peroxide + Pyridoxal phosphate (R00278, EC 1.4.3.5). Catalysed by pyridoxamine 5'-phosphate oxidase: Mnod_1068.

[Further reactions]
- O-Phospho-4-hydroxy-L-threonine => 4-Hydroxy-L-threonine. O-Phospho-4-hydroxy-L-threonine + H2O <=> 4-Hydroxy-L-threonine + Orthophosphate (R05086, EC 4.2.3.1). Catalysed by threonine synthase: Mnod_0268, Mnod_3128.
- Pyridoxine <=> Pyridoxal. Pyridoxine + NADP+ <=> Pyridoxal + NADPH + H+ (R01708, EC 1.1.1.65). Catalysed by pyridoxine 4-dehydrogenase: Mnod_0536.
- Pyridoxal => Pyridoxal phosphate. ATP + Pyridoxal <=> ADP + Pyridoxal phosphate (R00174, EC 2.7.1.35). Catalysed by pyridoxine kinase: Mnod_1059.
- Pyridoxine <=> Pyridoxal. Pyridoxine + Oxygen <=> Pyridoxal + Hydrogen peroxide (R01711, EC 1.4.3.5). Catalysed by pyridoxamine 5'-phosphate oxidase: Mnod_1068.
- Pyridoxine => Pyridoxine phosphate. ATP + Pyridoxine <=> ADP + Pyridoxine phosphate (R01909, EC 2.7.1.35). Catalysed by pyridoxine kinase: Mnod_1059.
- Pyridoxamine phosphate => Pyridoxal phosphate. Pyridoxamine phosphate + H2O + Oxygen <=> Pyridoxal phosphate + Ammonia + Hydrogen peroxide (R00277, EC 1.4.3.5). Catalysed by pyridoxamine 5'-phosphate oxidase: Mnod_1068.
- Pyridoxamine <=> Pyridoxal. Pyridoxamine + H2O + Oxygen <=> Pyridoxal + Ammonia + Hydrogen peroxide (R01710, EC 1.4.3.5). Catalysed by pyridoxamine 5'-phosphate oxidase: Mnod_1068.
- Pyridoxamine => Pyridoxamine phosphate. ATP + Pyridoxamine <=> ADP + Pyridoxamine phosphate (R02493, EC 2.7.1.35). Catalysed by pyridoxine kinase: Mnod_1059.

[Compounds on the reference map, across all species]
Pyridoxal phosphate; L-Glutamine; D-Ribose 5-phosphate; D-Glyceraldehyde 3-phosphate; Succinate semialdehyde; Pyridoxal; Glycolaldehyde; D-Erythrose 4-phosphate; Pyridoxine; Pyridoxamine; Pyridoxine phosphate; Pyridoxamine phosphate; 4-Pyridoxate; 4-Pyridoxolactone; 2-(Acetamidomethylene)succinate; 3-Hydroxy-2-methylpyridine-5-carboxylate; 4-Phospho-D-erythronate; 2-(Hydroxymethyl)-4-oxobutanoate; 3-Hydroxy-2-methylpyridine-4,5-dicarboxylate; 2-(Hydroxymethyl)-3-(acetamidomethylene)succinate; 3-Hydroxy-4-hydroxymethyl-2-methylpyridine-5-carboxylate; 2-Methyl-3-hydroxy-5-formylpyridine-4-carboxylate; Isopyridoxal; 5-Pyridoxolactone; 2-Oxo-3-hydroxy-4-phosphobutanoate; O-Phospho-4-hydroxy-L-threonine; 4-Hydroxy-L-threonine; 2-Amino-3-oxo-4-phosphonooxybutyrate; 3-Amino-2-oxopropyl phosphate

This pathway is Vitamin B6 metabolism - Methylobacterium nodulans.
KEGG pathway mno00750
Class: Metabolism > Metabolism of cofactors and vitamins

[Related pathways]
- Glycolysis / Gluconeogenesis; Pentose phosphate pathway; Glyoxylate and dicarboxylate metabolism; Butanoate metabolism; Thiamine metabolism
